RNA processing > organelle machinery > pre-mRNA splicing > mitochondrial RNA splicing > group-II intron splicing > maturase (MatR)
Ananas comosus, MapMan bin assignment (PLAZA 5.0)

Identifier: 16.11.4.2.1.1
Parent bin: RNA processing > organelle machinery > pre-mRNA splicing > mitochondrial RNA splicing > group-II intron splicing

Genes assigned to this bin (2):
- Aco025657
- Aco019146
